Organism: Rattus norvegicus (translated from human by orthology)

Regulation collected from pathway and interaction resources:
Foxp3 regulates transcription of [this gene product] [HTRIdb; PMID 20554955]

Target: Or4a72
Identifier: D4ADW1